N(7)-methylguanine-tRNA biosynthesis in Leptospira weilii str. UI 13098

Class: tRNA modification. Proteins placed by automatic annotation (unreviewed entries).

Member: tRNA (guanine(46)-N(7))-methyltransferase (EC 2.1.1.33). Genes: trmB (LEP1GSC108_1711, M6Q8W1)
  guanosine(46) in tRNA + S-adenosyl-L-methionine = N(7)-methylguanosine(46) in tRNA + S-adenosyl-L-homocysteine [RHEA:42708]
